A KEGG organism pathway
Organism: Chryseobacterium cucumeris (Prokaryotes > Bacteria > Bacteroidota > Chryseobacterium)
The steps and any description are KEGG's general ones. This genome's genes are matched to them by orthology.
Only part of this genome's gene assignments is listed here.

[Reactions]
- Pyruvate + Thiamin diphosphate => 2-(alpha-Hydroxyethyl)thiamine diphosphate. Pyruvate + Thiamin diphosphate <=> 2-(alpha-Hydroxyethyl)thiamine diphosphate + CO2 (R00014, EC 1.2.4.1). Catalysed by pyruvate dehydrogenase E1 component subunit alpha: pdhA (JNG87_06465).
- 2-(alpha-Hydroxyethyl)thiamine diphosphate + Enzyme N6-(lipoyl)lysine <=> [Dihydrolipoyllysine-residue acetyltransferase] S-acetyldihydrolipoyllysine + Thiamin diphosphate (R03270, EC 1.2.4.1). Catalysed by pyruvate dehydrogenase E1 component subunit alpha: pdhA.
- Enzyme N6-(dihydrolipoyl)lysine <=> Enzyme N6-(lipoyl)lysine. Enzyme N6-(dihydrolipoyl)lysine + NAD+ <=> Enzyme N6-(lipoyl)lysine + NADH + H+ (R07618, EC 1.8.1.4). Catalysed by dihydrolipoyl dehydrogenase: lpdA (JNG87_10265), lpdA (JNG87_12995), lpdA (JNG87_15155).
- Phosphoenolpyruvate => Pyruvate. ATP + Pyruvate <=> ADP + Phosphoenolpyruvate (R00200, EC 2.7.1.40). Catalysed by pyruvate kinase: pyk (JNG87_02330).
- Acetate <=> Acetyl adenylate. ATP + Acetate <=> Diphosphate + Acetyl adenylate (R00316, EC 6.2.1.1). Catalysed by acetyl-CoA synthetase: acs (JNG87_10110).
- Acetyl adenylate <=> Acetyl-CoA. Acetyl adenylate + CoA <=> AMP + Acetyl-CoA (R00236, EC 6.2.1.1). Catalysed by acetyl-CoA synthetase: acs.
- Acetyl-CoA => Acetoacetyl-CoA. 2 Acetyl-CoA <=> CoA + Acetoacetyl-CoA (R00238, EC 2.3.1.9). Catalysed by acetyl-CoA C-acetyltransferase: JNG87_20145.
- Acetyl-CoA => (S)-Malate. (S)-Malate + CoA <=> Acetyl-CoA + H2O + Glyoxylate (R00472, EC 2.3.3.9). Catalysed by malate synthase: aceB (JNG87_00885).
- Acetyl-CoA => Malonyl-CoA. ATP + Acetyl-CoA + HCO3- <=> ADP + Orthophosphate + Malonyl-CoA (R00742, EC 6.4.1.2). Catalysed by acetyl-CoA carboxylase, biotin carboxylase subunit: accC (JNG87_02730); acetyl-CoA carboxylase carboxyl transferase subunit beta: accD (JNG87_04840); acetyl-CoA carboxylase biotin carboxyl carrier protein: accB (JNG87_02725).
- Oxaloacetate <=> Phosphoenolpyruvate. ATP + Oxaloacetate <=> ADP + Phosphoenolpyruvate + CO2 (R00341, EC 4.1.1.49). Catalysed by phosphoenolpyruvate carboxykinase (ATP): pckA (JNG87_03150).
- Phosphoenolpyruvate => Pyruvate. Nucleoside triphosphate + Pyruvate <=> NDP + Phosphoenolpyruvate (R02320, EC 2.7.1.40). Catalysed by pyruvate kinase: pyk.
- (S)-Malate <=> Fumarate. (S)-Malate <=> Fumarate + H2O (R01082, EC 4.2.1.2). Catalysed by fumarate hydratase, class I: JNG87_17835; fumarate hydratase, class II: fumC (JNG87_17840).
- (S)-Malate <=> Oxaloacetate. (S)-Malate + FAD <=> Oxaloacetate + FADH2 (R01257, EC 1.1.5.4). Catalysed by malate dehydrogenase (quinone): mqo (JNG87_08945).
- Acetaldehyde <=> Acetate. Acetaldehyde + NAD+ + H2O <=> Acetate + NADH + H+ (R00710, EC 1.2.1.3). Catalysed by aldehyde dehydrogenase (NAD+): JNG87_20380.
- Acetaldehyde <=> Acetate. Acetaldehyde + NADP+ + H2O <=> Acetate + NADPH + H+ (R00711, EC 1.2.1.-). Catalysed by aldehyde dehydrogenase: JNG87_13680.
- Ethanol <=> Acetaldehyde. Ethanol + NAD+ <=> Acetaldehyde + NADH + H+ (R00754, EC 1.1.1.1). Catalysed by alcohol dehydrogenase, propanol-preferring: adhP (JNG87_13685).

The pathway described above: Pyruvate metabolism - Chryseobacterium cucumeris
KEGG pathway ccuc00620
Class: Metabolism > Carbohydrate metabolism
